A KEGG organism pathway
Organism: Serratia sarumanii (Prokaryotes > Bacteria > Enterobacteria > Serratia)
Derived from the reference map by orthology, which does not show that the pathway is active here.
Only part of this genome's gene assignments is listed here.

Reactions:
* L-Tyrosine => L-Tyrosyl-tRNA(Tyr). ATP + L-Tyrosine + tRNA(Tyr) <=> AMP + Diphosphate + L-Tyrosyl-tRNA(Tyr) (R02918, EC 6.1.1.1). Catalysed by tyrosyl-tRNA synthetase: tyrS (SSARUM_002146).
* L-Alanine => L-Alanyl-tRNA. ATP + L-Alanine + tRNA(Ala) <=> AMP + Diphosphate + L-Alanyl-tRNA (R03038, EC 6.1.1.7). Catalysed by alanyl-tRNA synthetase: alaS (SSARUM_000771).
* L-Arginine => L-Arginyl-tRNA(Arg). ATP + L-Arginine + tRNA(Arg) <=> AMP + Diphosphate + L-Arginyl-tRNA(Arg) (R03646, EC 6.1.1.19). Catalysed by arginyl-tRNA synthetase: argS (SSARUM_002720).
* L-Asparagine => L-Asparaginyl-tRNA(Asn). ATP + L-Asparagine + tRNA(Asn) <=> AMP + Diphosphate + L-Asparaginyl-tRNA(Asn) (R03648, EC 6.1.1.22). Catalysed by asparaginyl-tRNA synthetase: asnS (SSARUM_001683).
* L-Asparaginyl-tRNA(Asn) => L-Aspartyl-tRNA(Asn). L-Asparaginyl-tRNA(Asn) + L-Glutamate + Orthophosphate + ADP <=> L-Aspartyl-tRNA(Asn) + L-Glutamine + ATP + H2O (R04212, EC 6.3.5.6). Catalysed by aspartyl-tRNA(Asn)/glutamyl-tRNA(Gln) amidotransferase subunit A: SSARUM_003901.
* L-Cysteine => L-Cysteinyl-tRNA(Cys). ATP + L-Cysteine + tRNA(Cys) <=> AMP + Diphosphate + L-Cysteinyl-tRNA(Cys) (R03650, EC 6.1.1.16). Catalysed by cysteinyl-tRNA synthetase: cysS (SSARUM_001075).
* L-Glutamine => Glutaminyl-tRNA. ATP + L-Glutamine + tRNA(Gln) <=> AMP + Diphosphate + Glutaminyl-tRNA (R03652, EC 6.1.1.18). Catalysed by glutaminyl-tRNA synthetase: glnS (SSARUM_001139).
* Glutaminyl-tRNA => L-Glutamyl-tRNA(Gln). Glutaminyl-tRNA + L-Glutamate + Orthophosphate + ADP <=> L-Glutamyl-tRNA(Gln) + L-Glutamine + ATP + H2O (R03905, EC 6.3.5.7). Catalysed by aspartyl-tRNA(Asn)/glutamyl-tRNA(Gln) amidotransferase subunit A: SSARUM_003901.
* Glycine => Glycyl-tRNA(Gly). ATP + Glycine + tRNA(Gly) <=> AMP + Diphosphate + Glycyl-tRNA(Gly) (R03654, EC 6.1.1.14). Catalysed by glycyl-tRNA synthetase alpha chain: glyQ (SSARUM_000028); glycyl-tRNA synthetase beta chain: glyS (SSARUM_000029).
* L-Histidine => L-Histidyl-tRNA(His). ATP + L-Histidine + tRNA(His) <=> AMP + Diphosphate + L-Histidyl-tRNA(His) (R03655, EC 6.1.1.21). Catalysed by histidyl-tRNA synthetase: hisS (SSARUM_003599).
* L-Isoleucine => L-Isoleucyl-tRNA(Ile). ATP + L-Isoleucine + tRNA(Ile) <=> AMP + Diphosphate + L-Isoleucyl-tRNA(Ile) (R03656, EC 6.1.1.5). Catalysed by isoleucyl-tRNA synthetase: ileS (SSARUM_000632).
* L-Leucine => L-Leucyl-tRNA. ATP + L-Leucine + tRNA(Leu) <=> AMP + Diphosphate + L-Leucyl-tRNA (R03657, EC 6.1.1.4). Catalysed by leucyl-tRNA synthetase: leuS (SSARUM_001110).
* L-Lysine => L-Lysyl-tRNA. ATP + L-Lysine + tRNA(Lys) <=> AMP + Diphosphate + L-Lysyl-tRNA (R03658, EC 6.1.1.6). Catalysed by lysyl-tRNA synthetase, class II: lysS (SSARUM_003875).
* L-Methionine => L-Methionyl-tRNA. ATP + L-Methionine + tRNA(Met) <=> AMP + Diphosphate + L-Methionyl-tRNA (R03659, EC 6.1.1.10). Catalysed by methionyl-tRNA synthetase: metG (SSARUM_001503).
* L-Methionyl-tRNA + 10-Formyltetrahydrofolate <=> Tetrahydrofolate + N-Formylmethionyl-tRNA (R03940, EC 2.1.2.9). Catalysed by methionyl-tRNA formyltransferase: fmt (SSARUM_004376).
* L-Phenylalanine => L-Phenylalanyl-tRNA(Phe). ATP + L-Phenylalanine + tRNA(Phe) <=> AMP + Diphosphate + L-Phenylalanyl-tRNA(Phe) (R03660, EC 6.1.1.20). Catalysed by phenylalanyl-tRNA synthetase alpha chain: pheS (SSARUM_002069); phenylalanyl-tRNA synthetase beta chain: pheT (SSARUM_002070).
* L-Proline => L-Prolyl-tRNA(Pro). ATP + L-Proline + tRNA(Pro) <=> AMP + Diphosphate + L-Prolyl-tRNA(Pro) (R03661, EC 6.1.1.15). Catalysed by prolyl-tRNA synthetase: proS (SSARUM_003742).
* L-Serine => L-Seryl-tRNA(Ser). ATP + L-Serine + tRNA(Ser) <=> AMP + Diphosphate + L-Seryl-tRNA(Ser) (R03662, EC 6.1.1.11). Catalysed by seryl-tRNA synthetase: serS (SSARUM_001648).
* L-Threonine => L-Threonyl-tRNA(Thr). ATP + L-Threonine + tRNA(Thr) <=> AMP + Diphosphate + L-Threonyl-tRNA(Thr) (R03663, EC 6.1.1.3). Catalysed by threonyl-tRNA synthetase: thrS (SSARUM_002064).
* L-Tryptophan => L-Tryptophanyl-tRNA(Trp). ATP + L-Tryptophan + tRNA(Trp) <=> AMP + Diphosphate + L-Tryptophanyl-tRNA(Trp) (R03664, EC 6.1.1.2). Catalysed by tryptophanyl-tRNA synthetase: trpS (SSARUM_001338), trpS (SSARUM_004460).
* L-Valine => L-Valyl-tRNA(Val). ATP + L-Valine + tRNA(Val) <=> AMP + Diphosphate + L-Valyl-tRNA(Val) (R03665, EC 6.1.1.9). Catalysed by valyl-tRNA synthetase: SSARUM_000447.
* L-Aspartate => L-Aspartyl-tRNA(Asp). tRNA(Asp) + L-Aspartate + ATP <=> L-Aspartyl-tRNA(Asp) + Diphosphate + AMP (R05577, EC 6.1.1.12). Catalysed by aspartyl-tRNA synthetase: aspS (SSARUM_002708).
* L-Glutamate => L-Glutamyl-tRNA(Glu). tRNA(Glu) + L-Glutamate + ATP <=> L-Glutamyl-tRNA(Glu) + Diphosphate + AMP (R05578, EC 6.1.1.17). Catalysed by glutamyl-tRNA synthetase: gltX (SSARUM_003408).
* L-Serine => L-Seryl-tRNA(Sec). ATP + L-Serine + tRNA(Sec) <=> AMP + Diphosphate + L-Seryl-tRNA(Sec) (R08218, EC 6.1.1.11). Catalysed by seryl-tRNA synthetase: serS.
* L-Seryl-tRNA(Sec) => L-Selenocysteinyl-tRNA(Sec). L-Seryl-tRNA(Sec) + Selenophosphoric acid <=> L-Selenocysteinyl-tRNA(Sec) + Orthophosphate (R08219, EC 2.9.1.1). Catalysed by L-seryl-tRNA(Ser) seleniumtransferase: selA (SSARUM_000047), SSARUM_004241.

Other genes on the map:
* SSARUM_004626: tRNA-Ile [K14227]
* SSARUM_004040: tRNA-Phe [K14231]
* SSARUM_000063: tRNA-Sec [K14238]

Name of this pathway: Aminoacyl-tRNA biosynthesis - Serratia sarumanii
KEGG pathway ssar00970
Class: Genetic Information Processing > Translation
